7-cyano-7-deazaguanine biosynthesis in Larkinella punicea

Class: Purine metabolism. Proteins placed by automatic annotation (unreviewed entries).

Member: 6-carboxytetrahydropterin synthase (EC 4.1.2.50). Genes: DUE52_13620 (A0A368JMM7), DUE52_04040 (A0A368JVU2)
  7,8-dihydroneopterin 3'-triphosphate + H2O = 6-carboxy-5,6,7,8-tetrahydropterin + triphosphate + acetaldehyde + 2 H(+) [RHEA:27966]
Member: 7-carboxy-7-deazaguanine synthase (EC 4.3.99.3). Genes: queE (DUE52_05265, A0A368JTM7)
  6-carboxy-5,6,7,8-tetrahydropterin + H(+) = 7-carboxy-7-carbaguanine + NH4(+) [RHEA:27974]
